L-phenylalanine degradation in Enhydra lutris kenyoni

Class: Amino-acid degradation. Proteins placed by automatic annotation (unreviewed entries).

Sub-pathway: acetoacetate and fumarate from L-phenylalanine
Step 1 of 6: phenylalanine 4-monooxygenase (EC 1.14.16.1). Genes: LOC111142182 (A0A2Y9IY94)
  (6R)-L-erythro-5,6,7,8-tetrahydrobiopterin + L-phenylalanine + O2 = (4aS,6R)-4a-hydroxy-L-erythro-5,6,7,8-tetrahydrobiopterin + L-tyrosine [RHEA:20273]
Step 2 of 6: tyrosine transaminase (EC 2.6.1.5); aromatic-amino-acid transaminase (EC 2.6.1.57). Genes: LOC111153007 (A0A2Y9K226)
  L-tyrosine + 2-oxoglutarate = 3-(4-hydroxyphenyl)pyruvate + L-glutamate [RHEA:15093]
Step 4 of 6: homogentisate 1,2-dioxygenase (EC 1.13.11.5). Genes: LOC111150494 (A0A2Y9JRN3)
  homogentisate + O2 = 4-maleylacetoacetate + H(+) [RHEA:15449]
Step 5 of 6: maleylacetoacetate isomerase (EC 5.2.1.2); glutathione transferase (EC 2.5.1.18). Genes: LOC111148474 (A0A2Y9JI86)
  4-maleylacetoacetate = 4-fumarylacetoacetate [RHEA:14817]
  RX + glutathione = an S-substituted glutathione + a halide anion + H(+) [RHEA:16437]
Step 6 of 6: fumarylacetoacetase (EC 3.7.1.2). Genes: LOC111152603 (A0A2Y9K593)
  4-fumarylacetoacetate + H2O = acetoacetate + fumarate + H(+) [RHEA:10244]
